Solute transport > channels
Aquilegia oxysepala, MapMan bin assignment (PLAZA 5.0)

Identifier: 24.3
Parent bin: Solute transport
Child terms with annotated genes: Solute transport > channels > MIP family (27); Solute transport > channels > anion channel (SLAC) (6); Solute transport > channels > anion channel (QUAC/ALMT) (9); Solute transport > channels > copper cation channel (COPT) (5); Solute transport > channels > magnesium cation transporter (MMgT) (1); Solute transport > channels > calcium-dependent anion channel (Ca-ClC) (1); Solute transport > channels > MCU calcium uniporter complex (6); Solute transport > channels > fluoride anion export channel (FEX) (2); Solute transport > channels > mechanosensitive ion channel (Piezo) (5); Solute transport > channels > VIC superfamily (30); Solute transport > channels > CorA family (10); Solute transport > channels > AMT family (9); Solute transport > channels > mechanosensitive ion channel (MSL) (11); Solute transport > channels > mechanosensitive cation channel (MCA) (1); Solute transport > channels > calcium-permeable channel (OSCA) (9); Solute transport > channels > chloride anion channel (VCCN) (1); Solute transport > channels > ligand-gated cation channel (GLR) (35)

Solute transport > channels > MIP family (27):
Aqoxy4G00336, Aqoxy5G01028, Aqoxy6G01726, Aqoxy3G03992, Aqoxy6G02114, Aqoxy4G00338, Aqoxy5G02901, Aqoxy7G03459, Aqoxy4G00335, Aqoxy1G01236, Aqoxy5G03854, Aqoxy7G01504, Aqoxy7G00812, Aqoxy1G00104, Aqoxy3G03387, Aqoxy6G02057, Aqoxy3G04344, Aqoxy4G02638, Aqoxy6G01727, Aqoxy2G03279, Aqoxy7G01507, Aqoxy6G00776, Aqoxy7G00813, Aqoxy1G01104, Aqoxy4G03019,
Aqoxy7G00291_Aqoxy7G00292, Aqoxy4G00214

Solute transport > channels > anion channel (SLAC) (6):
Aqoxy1G03108, Aqoxy1G03339, Aqoxy1G03340, Aqoxy5G04056, Aqoxy7G00575, Aqoxy7G00576

Solute transport > channels > anion channel (QUAC/ALMT) (9):
Aqoxy1G00655, Aqoxy2G03297, Aqoxy3G00335, Aqoxy3G02452, Aqoxy3G02456, Aqoxy3G03947, Aqoxy5G00516, Aqoxy7G00040, Aqoxy7G00184

Solute transport > channels > copper cation channel (COPT) (5):
Aqoxy1G00782, Aqoxy1G00783, Aqoxy1G00784, Aqoxy1G03955, Aqoxy7G04097

Solute transport > channels > magnesium cation transporter (MMgT) (1):
Aqoxy1G01163

Solute transport > channels > calcium-dependent anion channel (Ca-ClC) (1):
Aqoxy7G03983

Solute transport > channels > MCU calcium uniporter complex (6):
Aqoxy3G00559, Aqoxy7G03588, Aqoxy5G01706, Aqoxy307s001, Aqoxy2G00631, Aqoxy6G01014

Solute transport > channels > fluoride anion export channel (FEX) (2):
Aqoxy1G02472, Aqoxy1G02473

Solute transport > channels > mechanosensitive ion channel (Piezo) (5):
Aqoxy211s004 Aqoxy211s005 Aqoxy211s006 Aqoxy2G03186 Aqoxy5G00565

Solute transport > channels > VIC superfamily (30):
Aqoxy2G03524, Aqoxy1G03890, Aqoxy5G02810, Aqoxy181s002, Aqoxy1G04242, Aqoxy4G00129, Aqoxy1G01751, Aqoxy7G00119, Aqoxy7G01750, Aqoxy6G00138, Aqoxy7G02026, Aqoxy3G03698, Aqoxy102s001, Aqoxy5G04210, Aqoxy2G02503, Aqoxy3G04126, Aqoxy5G02497, Aqoxy1G01217, Aqoxy3G00970, Aqoxy7G03197, Aqoxy4G00814, Aqoxy3G04125, Aqoxy4G01975, Aqoxy4G00014, Aqoxy5G02496,
Aqoxy3G04062, Aqoxy7G03380, Aqoxy5G00355, Aqoxy3G03560, Aqoxy7G03072

Solute transport > channels > CorA family (10):
Aqoxy6G00066, Aqoxy6G02409, Aqoxy3G03688, Aqoxy1G01005, Aqoxy1G01824, Aqoxy6G00216, Aqoxy6G00402, Aqoxy7G03386, Aqoxy6G02558, Aqoxy6G00646

Solute transport > channels > AMT family (9):
Aqoxy2G00829, Aqoxy2G03485, Aqoxy4G02599, Aqoxy5G00101, Aqoxy5G00381, Aqoxy5G00382, Aqoxy5G02446, Aqoxy6G01919, Aqoxy7G02065

Solute transport > channels > mechanosensitive ion channel (MSL) (11):
Aqoxy1G03850, Aqoxy5G00593, Aqoxy5G00594, Aqoxy5G01080, Aqoxy5G01081, Aqoxy5G01386, Aqoxy6G00875, Aqoxy6G01910, Aqoxy7G01080, Aqoxy7G01081, Aqoxy7G01085

Solute transport > channels > mechanosensitive cation channel (MCA) (1):
Aqoxy6G02139

Solute transport > channels > calcium-permeable channel (OSCA) (9):
Aqoxy1G03035, Aqoxy1G03456, Aqoxy2G00327, Aqoxy2G03253, Aqoxy3G00477, Aqoxy3G02112, Aqoxy5G01127, Aqoxy6G02942, Aqoxy7G01407

Solute transport > channels > chloride anion channel (VCCN) (1):
Aqoxy5G04009

Solute transport > channels > ligand-gated cation channel (GLR) (35):
Aqoxy4G00533, Aqoxy4G00531, Aqoxy4G01933, Aqoxy7G03162, Aqoxy7G03154, Aqoxy1G03296, Aqoxy7G03158, Aqoxy7G01980, Aqoxy1G02184, Aqoxy1G03297, Aqoxy7G03149, Aqoxy5G03872, Aqoxy4G01934, Aqoxy7G03148, Aqoxy7G02470, Aqoxy7G03153, Aqoxy4G00663, Aqoxy4G00862, Aqoxy6G01594, Aqoxy7G03165, Aqoxy1G02210, Aqoxy6G01593, Aqoxy4G00528, Aqoxy4G00529, Aqoxy7G03146,
Aqoxy4G00530, Aqoxy4G00998, Aqoxy7G02468, Aqoxy7G03145, Aqoxy7G03147, Aqoxy7G03163, Aqoxy7G03160, Aqoxy7G03161, Aqoxy7G03150_Aqoxy7G03151, Aqoxy1G03481
